Organism: Thalassolituus oleivorans MIL-1. Proteins placed by automatic annotation (unreviewed entries).

Member: UDP-N-acetylglucosamine diphosphorylase (EC 2.7.7.23); glucosamine-1-phosphate N-acetyltransferase (EC 2.3.1.157). Genes: glmU (TOL_3367, M5DV42)
  N-acetyl-alpha-D-glucosamine 1-phosphate + UTP + H(+) = UDP-N-acetyl-alpha-D-glucosamine + diphosphate [RHEA:13509]
  alpha-D-glucosamine 1-phosphate + acetyl-CoA = N-acetyl-alpha-D-glucosamine 1-phosphate + CoA + H(+) [RHEA:13725]
Member: UDP-3-O-(3-hydroxymyristoyl)glucosamine N-acyltransferase (EC 2.3.1.191). Genes: lpxD (TOL_2436, M5DUB0)
  a UDP-3-O-[(3R)-3-hydroxyacyl]-alpha-D-glucosamine + a (3R)-hydroxyacyl-[ACP] = a UDP-2-N,3-O-bis[(3R)-3-hydroxyacyl]-alpha-D-glucosamine + holo-[ACP] + H(+) [RHEA:53836]
Member: lipid-A-disaccharide synthase (EC 2.4.1.182). Genes: lpxB (TOL_2433, M5E5T0)
  a lipid X + a UDP-2-N,3-O-bis[(3R)-3-hydroxyacyl]-alpha-D-glucosamine = a lipid A disaccharide + UDP + H(+) [RHEA:67828]

Pathway: LPS lipid A biosynthesis (bacterial outer membrane biogenesis) in Thalassolituus oleivorans MIL-1.
